L-lysine degradation via saccharopine pathway in Ancylostoma duodenale

Class: Amino-acid degradation. Proteins placed by automatic annotation (unreviewed entries).

Other members. Genes: ANCDUO_12627 (A0A0C2GE28), ANCDUO_07111 (A0A0C2GMS7)
